KBase model GCF_000764555.1: Starch and sucrose metabolism
Organism: Candidatus Francisella endociliophora
8 reactions and 7 genes.
The model file names no subsystems; reactions are grouped by the subsystem or pathway that their identifiers have in BiGG, VMH, KEGG or MetaCyc, so a group may be only a fragment of its pathway.

1. maltose glucohydrolase, EC 3.2.1.20
   H2O + Maltose -> 2 D-Glucose  (cytosol)
   Genes: QI37_RS00970

2. Amylomaltase (maltotetraose), EC 2.4.1.25, 2.4.1.8, 3.2.1.20
   Maltose + Maltotetraose <-> D-Glucose + Maltopentaose  (cytosol)
   Genes: QI37_RS03910

3. Amylomaltase (maltopentaose), EC 2.4.1.25, 2.4.1.8, 3.2.1.20
   Maltose + Maltopentaose <-> D-Glucose + Maltohexaose  (cytosol)
   Genes: QI37_RS03910

4. Amylomaltase (maltotriose), EC 2.4.1.25, 2.4.1.8, 3.2.1.20
   Maltose + Amylotriose <-> D-Glucose + Maltotetraose  (cytosol)
   Genes: QI37_RS03910

5. alpha,alpha-Trehalose glucohydrolase, EC 3.2.1.28
   H2O + TRHL <-> 2 D-Glucose  (cytosol)
   Genes: QI37_RS08955

6. ATP:alpha-D-glucose-1-phosphate adenylyltransferase, EC 2.7.7.27
   ATP + Glucose-1-phosphate <-> PPi + ADPglucose  (cytosol)
   Genes: QI37_RS03925

7. cellobiose glucohydrolase, EC 3.2.1.21
   H2O + CELB -> 2 beta-D-Glucose  (cytosol)
   Genes: QI37_RS01080 and QI37_RS09145

8. Sucrose 6-phosphate fructohydrolase, EC 3.2.1.26
   H2O + 6-Phosphosucrose <-> D-glucose-6-phosphate + D-Fructose  (cytosol)
   Genes: QI37_RS07670